Organism: Triticum aestivum
Source: MapMan bin assignment (PLAZA 5.0)

Genes assigned to this bin (3):
- LOC123122687 (glutamyl-tRNA(Gln) amidotransferase subunit C, chloroplastic/mitochondrial)
- LOC123113166 (glutamyl-tRNA(Gln) amidotransferase subunit C, chloroplastic/mitochondrial)
- LOC123104879 (glutamyl-tRNA(Gln) amidotransferase subunit C, chloroplastic/mitochondrial)

MapMan bin: Protein biosynthesis > aminoacyl-tRNA synthetase activities > glutamyl-tRNA-dependent amidotransferase complex > component GatC
Identifier: 17.2.8.3
Parent bin: Protein biosynthesis > aminoacyl-tRNA synthetase activities > glutamyl-tRNA-dependent amidotransferase complex
